Phospholipid metabolism in Paracoccus alkenifer

Class: Lipid metabolism. Proteins placed by automatic annotation (unreviewed entries).

Member: acyl phosphate:glycerol-3-phosphate acyltransferase (EC 2.3.1.275). Genes: plsY (SAMN04488075_2767, A0A1H6N269)
  an acyl phosphate + sn-glycerol 3-phosphate = a 1-acyl-sn-glycero-3-phosphate + phosphate [RHEA:34075]
Member: phosphate acyltransferase (EC 2.3.1.274). Genes: plsX (SAMN04488075_0392, A0A1H6JRZ1)
  a fatty acyl-[ACP] + phosphate = an acyl phosphate + holo-[ACP] [RHEA:42292]
